Nucleotide excision repair - Vescimonas coprocola
KEGG pathway vcop03420
Organism: Vescimonas coprocola (Prokaryotes > Bacteria > Clostridia > Vescimonas)
Projected from a reference pathway through KEGG orthologs, so not all of it need apply to this organism.
Class: Genetic Information Processing > Replication and repair

Nucleotide excision repair (NER) is a mechanism to recognize and repair bulky DNA damage caused by compounds, environmental carcinogens, and exposure to UV-light. In humans hereditary defects in the NER pathway are linked to at least three diseases: xeroderma pigmentosum (XP), Cockayne syndrome (CS), and trichothiodystrophy (TTD). The repair of damaged DNA involves at least 30 polypeptides within two different sub-pathways of NER known as transcription-coupled repair (TCR-NER) and global genome repair (GGR-NER). TCR refers to the expedited repair of lesions located in the actively transcribed strand of genes by RNA polymerase II (RNAP II). In GGR-NER the first step of damage recognition involves XPC-hHR23B complex together with XPE complex (in prokaryotes, uvrAB complex). The following steps of GGR-NER and TCR-NER are similar.

## Genes
  mfd (MM50RIKEN_22830): transcription-repair-coupling factor [K03723; EC 5.6.2.4]
  uvrA (MM50RIKEN_20920): UvrABC system protein A [K03701]
  uvrB (MM50RIKEN_20970): UvrABC system protein B [K03702]
  uvrC (MM50RIKEN_00990): UvrABC system protein C [K03703]
  MM50RIKEN_08050: DNA helicase [K03657; EC 5.6.2.4]
  MM50RIKEN_17190: DNA helicase II [K03657; EC 5.6.2.4]
  MM50RIKEN_12280: DNA polymerase [K02335; EC 2.7.7.7]
  MM50RIKEN_11360: DNA ligase (NAD(+)) LigA [K01972; EC 6.5.1.2]
  ligA (MM50RIKEN_14350): DNA ligase [K01972; EC 6.5.1.2]
